Organism: Rattus norvegicus (translated from human by orthology)
Evidence: text mining, prediction, high-throughput screens or automatic expansion of pathway diagrams; not curated as such by hand

Text-mined or predicted regulation:
- Transcription factors without a cited paper, each regulates transcription of [this gene product]: A0A8I5ZMQ8, Hnf4a, Tfap2c [PAZAR, DoRothEA confidence D]; Egr1 [HOCOMOCO, PAZAR, DoRothEA confidence C]; Myc [ENCODE-proximal]

Target: Dpysl4
Identifier: F1LNT0